One subsystem of EMBL GEMs Methylacidiphilum kamchatkense Kam1, a genome-scale metabolic model of Methylacidiphilum kamchatkense Kam1: 62 reactions and 22 genes.
The model file names no subsystems; reactions are grouped by the subsystem or pathway that their identifiers have in BiGG, VMH, KEGG or MetaCyc, so a group may be only a fragment of its pathway.

reaction | equation | compartment | EC | gene rule | PMID
Adenosine deaminase | Adenosine + H+ + H2O → Inosine + Ammonium | cytosol | 3.5.4.4 | WP_079254221.1 | -
Purine-nucleoside phosphorylase (Inosine) | Inosine + Phosphate ⇌ Hypoxanthine + Alpha-D-Ribose 1-phosphate | cytosol | 2.4.2.15 | - | -
Hypoxanthine phosphoribosyltransferase (Hypoxanthine) | Hypoxanthine + 5-Phospho-alpha-D-ribose 1-diphosphate → IMP + Diphosphate | cytosol | 2.4.2.8 | WP_052250448.1 | -
Adenylate kinase | AMP + ATP ⇌ 2 ADP | cytosol | 2.7.4.3 | WP_039721862.1 | -
Adentylate kinase (GTP) | AMP + GTP ⇌ ADP + GDP | cytosol | 2.7.4.4 | WP_039721862.1 or WP_039721974.1 | -
ADPribose diphosphatase | ADPribose + H2O → AMP + 2 H+ + Alpha-D-Ribose 5-phosphate | cytosol | 3.6.1.13 | WP_079254296.1 | -
Adenine phosphoribosyltransferase | Adenine + 5-Phospho-alpha-D-ribose 1-diphosphate → AMP + Diphosphate | cytosol | 2.4.2.8 | WP_039720897.1 or WP_052250448.1 | -
Ap4A synthetase | 2 ATP + H+ → P1,P4-Bis(5'-adenosyl) tetraphosphate + Diphosphate | cytosol | 2.7.7 | WP_039720743.1 | -
Ap4A hydrolase | P1,P4-Bis(5'-adenosyl) tetraphosphate + H2O → 2 ADP + 2 H+ | cytosol | 3.6.1.41 | - | -
ATP amine hydrolysis (spontaneous) | ATP + H+ + H2O → ITP + Ammonium | cytosol | 3.5.4.18 | none (spontaneous) | -
Adentylate kinase (ITP) | AMP + ITP ⇌ ADP + IDP | cytosol | - | WP_039721862.1 | -
Nucleoside triphosphate pyrophosphorylase (itp) | H2O + ITP → H+ + IMP + Diphosphate | cytosol | 3.6.1.8 | WP_039720520.1 or WP_039722014.1 | -
CMP nucleosidase | CMP + H2O → Cytosine + Alpha-D-Ribose 5-phosphate | cytosol | 3.2.2.10 | - | -
Cytosine deaminase | Cytosine + H+ + H2O → Ammonium + Uracil | cytosol | 3.5.4.1 | WP_039722102.1 | -
Dihydrouracil dehydrogenase (NAD) | 5,6-dihydrouracil + NAD+ ⇌ H+ + NADH + Uracil | cytosol | 1.3.1.1 | - | -
Uracil phosphoribosyltransferase | 5-Phospho-alpha-D-ribose 1-diphosphate + Uracil → Diphosphate + UMP | cytosol | 2.4.2.9 | WP_039722009.1 | -
5'-nucleotidase (UMP) | H2O + UMP → Phosphate + Uridine | cytosol | 3.1.3.5 | WP_039721676.1 | -
Uridine kinase (GTP:Uridine) | GTP + Uridine → GDP + H+ + UMP | cytosol | 2.7.1.48 | - | -
UMP kinase | ATP + UMP ⇌ ADP + UDP | cytosol | 2.7.4.4 | WP_039721265.1 | -
GTP amine hydrolysis (spontaneous) | GTP + H+ + H2O → Ammonium + XTP | cytosol | - | none (spontaneous) | -
Nucleoside triphosphate pyrophosphorylase (xtp) | H2O + XTP → H+ + Diphosphate + Xanthosine 5'-phosphate | cytosol | 3.6.1.66 | WP_039722014.1 | -
Guanine deaminase | Guanine + H+ + H2O → Ammonium + Xanthine | cytosol | 3.5.4.3 | WP_039721600.1 | -
Xanthine phosphoribosyltransferase | 5-Phospho-alpha-D-ribose 1-diphosphate + Xanthine → Diphosphate + Xanthosine 5'-phosphate | cytosol | 2.4.2.8 | WP_052250448.1 | -
Guanine phosphoribosyltransferase | Guanine + 5-Phospho-alpha-D-ribose 1-diphosphate → GMP + Diphosphate | cytosol | 2.4.2.8 | WP_039720897.1 or WP_052250448.1 | -
Guanylate kinase (GMP:ATP) | ATP + GMP ⇌ ADP + GDP | cytosol | 2.7.4.8 | WP_039721974.1 | -
Nucleoside-diphosphate kinase (ATP:GDP) | ATP + GDP ⇌ ADP + GTP | cytosol | 2.7.4.6 | WP_039720669.1 | -
Nucleoside-diphosphate kinase (ATP:UDP) | ATP + UDP ⇌ ADP + UTP | cytosol | 2.7.4.6 | WP_039720669.1 | -
Nucleoside triphosphate pyrophosphorylase (utp) | H2O + UTP → H+ + Diphosphate + UMP | cytosol | 3.6.1.8 | WP_039720520.1 | -
Ribonucleoside triphosphate reductase  UTP | Reduced thioredoxin + UTP → DUTP + H2O + Oxidized thioredoxin | cytosol | 1.17.4.2 | WP_039721101.1 | -
DUTP diphosphatase | DUTP + H2O → DUMP + H+ + Diphosphate | cytosol | 3.6.1.23 | WP_039720520.1 | -
5'-nucleotidase (dUMP) | DUMP + H2O → Deoxyuridine + Phosphate | cytosol | 3.1.3.89 | WP_039721676.1 | -
Deoxyuridine kinase (ATP:Deoxyuridine) | ATP + Deoxyuridine → ADP + DUMP + H+ | cytosol | 2.7.1.21 | - | -
Thymidylate synthase | DUMP + 5,10-Methylenetetrahydrofolate → 7,8-Dihydrofolate + DTMP | cytosol | 2.1.1.45 | WP_039721160.1 or WP_039722176.1 | -
DTMP kinase | ATP + DTMP ⇌ ADP + DTDP | cytosol | 2.7.4.9 | WP_039721130.1 | -
Nucleoside-diphosphate kinase (ATP:dTDP) | ATP + DTDP ⇌ ADP + DTTP | cytosol | 2.7.4.6 | WP_039720669.1 | -
Nucleoside triphosphate pyrophosphorylase (dttp) | DTTP + H2O → DTMP + H+ + Diphosphate | cytosol | 3.6.1.19 | WP_039720520.1 | -
5'-nucleotidase (dTMP) | DTMP + H2O → Phosphate + Thymidine | cytosol | 3.1.3.89 | WP_039721676.1 | -
Thymidine kinase (ATP:thymidine) | ATP + Thymidine → ADP + DTMP + H+ | cytosol | 2.7.1.21 | - | -
Uridylate kinase (dUMP) | ATP + DUMP ⇌ ADP + DUDP | cytosol | 2.7.4.9 | WP_039721265.1 | -
Nucleoside-diphosphate kinase (ATP:dUDP) | ATP + DUDP ⇌ ADP + DUTP | cytosol | 2.7.4.6 | WP_039720669.1 | -
Nucleoside-diphosphate kinase (ATP:CDP) | ATP + CDP ⇌ ADP + CTP | cytosol | 2.7.4.6 | WP_039720669.1 | -
Nucleoside triphosphate pyrophosphorylase (ctp) | CTP + H2O → CMP + H+ + Diphosphate | cytosol | 3.6.1.8 | WP_039720520.1 | -
Ribonucleoside triphosphate reductase  CTP | CTP + Reduced thioredoxin → DCTP + H2O + Oxidized thioredoxin | cytosol | 1.17.4.2 | WP_039721101.1 | -
DCTP deaminase | DCTP + H+ + H2O → DUTP + Ammonium | cytosol | 3.5.4.13 | WP_039721603.1 | -
Nucleoside-diphosphate kinase (ATP:dCDP) | ATP + DCDP ⇌ ADP + DCTP | cytosol | 2.7.4.6 | WP_039720669.1 | -
Nucleoside triphosphate pyrophosphorylase (dctp) | DCTP + H2O → DCMP + H+ + Diphosphate | cytosol | 3.6.1.65 | WP_039720520.1 | -
Cytidylate kinase (dCMP) | ATP + DCMP ⇌ ADP + DCDP | cytosol | 2.7.4.25 | - | -
Nicotinate-nucleotide adenylyltransferase | ATP + H+ + Nicotinate D-ribonucleotide ⇌ Deamino-NAD+ + Diphosphate | cytosol | 2.7.7.18 | WP_039720674.1 | -
Nucleoside triphosphate pyrophosphorylase (gtp) | GTP + H2O → GMP + H+ + Diphosphate | cytosol | 3.6.1.8 | WP_039720520.1 | -
Nucleoside triphosphate pyrophosphorylase (atp) | ATP + H2O → AMP + H+ + Diphosphate | cytosol | 3.6.1.8 | WP_039720520.1 | -
Ribonucleoside-diphosphate reductase (ADP) | ADP + Reduced thioredoxin → DADP + H2O + Oxidized thioredoxin | cytosol | 1.17.4.1 | WP_039722031.1 | -
Deoxyadenylate kinase | ATP + DAMP ⇌ ADP + DADP | cytosol | 2.7.4.3 | - | -
Nucleoside-diphosphate kinase (ATP:dADP) | ATP + DADP ⇌ ADP + DATP | cytosol | 2.7.4.6 | WP_039720669.1 | -
Nucleoside triphosphate pyrophosphorylase (datp) | DATP + H2O → DAMP + H+ + Diphosphate | cytosol | 3.6.1.19 | WP_039720520.1 | -
Ribonucleoside-diphosphate reductase (GDP) | GDP + Reduced thioredoxin → DGDP + H2O + Oxidized thioredoxin | cytosol | 1.17.4.1 | WP_039722031.1 | -
Deoxyguanylate kinase (dGMP:ATP) | ATP + DGMP ⇌ ADP + DGDP | cytosol | 2.7.4.8 | WP_039721974.1 | -
Nucleoside-diphosphate kinase (ATP:dGDP) | ATP + DGDP ⇌ ADP + DGTP | cytosol | 2.7.4.6 | WP_039720669.1 | -
Nucleoside triphosphate pyrophosphorylase (dgtp) | DGTP + H2O → DGMP + H+ + Diphosphate | cytosol | 3.6.1.19 | WP_039720520.1 | -
Ribonucleoside-diphosphate reductase (CDP) | CDP + Reduced thioredoxin → DCDP + H2O + Oxidized thioredoxin | cytosol | 1.17.4.1 | WP_039722031.1 | -
Ribonucleoside-diphosphate reductase (UDP) | Reduced thioredoxin + UDP → DUDP + H2O + Oxidized thioredoxin | cytosol | 1.17.4.1 | WP_039722031.1 | -
Ribonucleoside triphosphate reductase  ATP | ATP + Reduced thioredoxin → DATP + H2O + Oxidized thioredoxin | cytosol | 1.17.4.2 | WP_039721101.1 | -
Ribonucleoside triphosphate reductase  GTP | GTP + Reduced thioredoxin → DGTP + H2O + Oxidized thioredoxin | cytosol | 1.17.4.2 | WP_039721101.1 | -

Subsystem: Nucleotide Salvage Pathway